Organism: Dethiobacter alkaliphilus AHT 1. Proteins placed by automatic annotation (unreviewed entries).

Sub-pathway: iminoaspartate from L-aspartate (oxidase route)
Step 1 of 1: L-aspartate oxidase (EC 1.4.3.16). Genes: DealDRAFT_3147 (C0GKY8)
  L-aspartate + O2 = iminosuccinate + H2O2 [RHEA:25876]

Sub-pathway: quinolinate from iminoaspartate
Step 1 of 1: quinolinate synthase (EC 2.5.1.72). Genes: nadA (DealDRAFT_3146, C0GKY7)
  iminosuccinate + dihydroxyacetone phosphate = quinolinate + phosphate + 2 H2O + H(+) [RHEA:25888]

Sub-pathway: nicotinate D-ribonucleotide from quinolinate
Step 1 of 1: nicotinate-nucleotide diphosphorylase (carboxylating) (EC 2.4.2.19). Genes: DealDRAFT_3148 (C0GKY9)
  nicotinate beta-D-ribonucleotide + CO2 + diphosphate = quinolinate + 5-phospho-alpha-D-ribose 1-diphosphate + 2 H(+) [RHEA:12733]

Sub-pathway: deamido-NAD(+) from nicotinate D-ribonucleotide
Step 1 of 1: nicotinate-nucleotide adenylyltransferase (EC 2.7.7.18). Genes: nadD (DealDRAFT_1005, C0GEU6)
  nicotinate beta-D-ribonucleotide + ATP + H(+) = deamido-NAD(+) + diphosphate [RHEA:22860]

Sub-pathway: NAD(+) from deamido-NAD(+) (L-Gln route)
Step 1 of 1: NAD(+) synthase (glutamine-hydrolyzing) (EC 6.3.5.1). Genes: nadE (DealDRAFT_2333, C0GIM4)
  deamido-NAD(+) + L-glutamine + ATP + H2O = L-glutamate + AMP + diphosphate + NAD(+) + H(+) [RHEA:24384]

Sub-pathway: NAD(+) from deamido-NAD(+) (ammonia route)
Step 1 of 1: NAD(+) synthase (EC 6.3.1.5). Genes: DealDRAFT_0171 (C0GCG2)
  deamido-NAD(+) + NH4(+) + ATP = AMP + diphosphate + NAD(+) + H(+) [RHEA:21188]

Pathway: NAD(+) biosynthesis (cofactor biosynthesis) in Dethiobacter alkaliphilus AHT 1.
